One carbon pool by folate - Ramlibacter tataouinensis
KEGG pathway rta00670
Organism: Ramlibacter tataouinensis (Prokaryotes > Bacteria > Betaproteobacteria > Ramlibacter)
Genes are placed on KEGG's reference pathway by orthology. The organism may not use every step.
Class: Metabolism > Metabolism of cofactors and vitamins

C1-unit interconversion, prokaryotes (module M00140, partly present)
1) Tetrahydrofolate <=> 5,10-Methylenetetrahydrofolate. 5,10-Methylenetetrahydrofolate + Glycine + H2O <=> Tetrahydrofolate + L-Serine (R00945, EC 2.1.2.1). Catalysed by glycine hydroxymethyltransferase: glyA (Rta_15320).
2) 5,10-Methylenetetrahydrofolate <=> 5,10-Methenyltetrahydrofolate. 5,10-Methylenetetrahydrofolate + NADP+ <=> 5,10-Methenyltetrahydrofolate + NADPH (R01220, EC 1.5.1.5). Catalysed by methylenetetrahydrofolate dehydrogenase (NADP+) / methenyltetrahydrofolate cyclohydrolase: folD (Rta_18640).
3) 5,10-Methenyltetrahydrofolate <=> 10-Formyltetrahydrofolate. 5,10-Methenyltetrahydrofolate + H2O <=> 10-Formyltetrahydrofolate + H+ (R01655, EC 3.5.4.9). Catalysed by methylenetetrahydrofolate dehydrogenase (NADP+) / methenyltetrahydrofolate cyclohydrolase: folD.
4) 10-Formyltetrahydrofolate <=> Tetrahydrofolate. Reaction R00943. No gene is listed for this step.

Methionine degradation (module M00035, partly present)
1) L-Methionine => S-Adenosyl-L-methionine. Orthophosphate + Diphosphate + S-Adenosyl-L-methionine <=> ATP + L-Methionine + H2O (R00177, EC 2.5.1.6). Catalysed by S-adenosylmethionine synthetase: metK (Rta_07840).
2) S-Adenosyl-L-methionine => S-Adenosyl-L-homocysteine. Reaction R04858. No gene is listed for this step.
3) S-Adenosyl-L-homocysteine => L-Homocysteine. S-Adenosyl-L-homocysteine + H2O <=> Adenosine + L-Homocysteine (R00192, EC 3.13.2.1). Catalysed by adenosylhomocysteinase: ahcY (Rta_06910).
4) L-Serine + L-Homocysteine => L-Cystathionine. Reaction R01290. No gene is listed for this step.

Further reactions
* 5-Methyltetrahydrofolate <=> Tetrahydrofolate. 5-Methyltetrahydrofolate + L-Homocysteine <=> Tetrahydrofolate + L-Methionine (R00946, EC 2.1.1.13). Catalysed by 5-methyltetrahydrofolate--homocysteine methyltransferase: metH (Rta_01340), metH (Rta_01390).
* Tetrahydrofolate <=> 5,10-Methylenetetrahydrofolate. [Protein]-S8-aminomethyldihydrolipoyllysine + Tetrahydrofolate <=> Dihydrolipoylprotein + 5,10-Methylenetetrahydrofolate + Ammonia (R04125, EC 2.1.2.10). Catalysed by glycine cleavage system T protein (aminomethyltransferase): gcvT (Rta_14680).
* 5,10-Methylenetetrahydrofolate <=> Dihydrofolate. dUMP + 5,10-Methylenetetrahydrofolate <=> Dihydrofolate + dTMP (R02101, EC 2.1.1.45). Catalysed by thymidylate synthase: thyA (Rta_14490).
* Dihydrofolate <=> Tetrahydrofolate. Tetrahydrofolate + NAD+ <=> Dihydrofolate + NADH + H+ (R00936, EC 1.5.1.3). Catalysed by dihydrofolate reductase: folA (Rta_14480).
* Dihydrofolate <=> Tetrahydrofolate. Tetrahydrofolate + NADP+ <=> Dihydrofolate + NADPH + H+ (R00939, EC 1.5.1.3). Catalysed by dihydrofolate reductase: folA.
* 5,10-Methylenetetrahydrofolate => 5-Methyltetrahydrofolate. 5-Methyltetrahydrofolate + NAD+ <=> 5,10-Methylenetetrahydrofolate + NADH + H+ (R07168, EC 1.5.1.54). Catalysed by methylenetetrahydrofolate reductase (NADH): metF (Rta_06930).
* 5,10-Methenyltetrahydrofolate => Folinic acid. Folinic acid <=> 5,10-Methenyltetrahydrofolate + H2O (R02300, EC 2.1.2.10). Catalysed by glycine cleavage system T protein (aminomethyltransferase): gcvT.
* Folinic acid => 5,10-Methenyltetrahydrofolate. ATP + Folinic acid + H+ <=> ADP + Orthophosphate + 5,10-Methenyltetrahydrofolate (R02301, EC 6.3.3.2). Catalysed by 5-formyltetrahydrofolate cyclo-ligase: Rta_07440.
* 5,10-Methenyltetrahydrofolate => Tetrahydrofolate. 5'-Phosphoribosylglycinamide + 5,10-Methenyltetrahydrofolate + H2O <=> 5'-Phosphoribosyl-N-formylglycinamide + Tetrahydrofolate (R04326, EC 2.1.2.2). Catalysed by phosphoribosylglycinamide formyltransferase 1: purN (Rta_31730).
* 10-Formyltetrahydrofolate => Tetrahydrofolate. 10-Formyltetrahydrofolate + H2O <=> Formate + Tetrahydrofolate (R00944, EC 3.5.1.10). Catalysed by formyltetrahydrofolate deformylase: purU (Rta_36630).
* 10-Formyltetrahydrofolate <=> Tetrahydrofolate. 10-Formyltetrahydrofolate + 5'-Phosphoribosylglycinamide <=> Tetrahydrofolate + 5'-Phosphoribosyl-N-formylglycinamide (R04325, EC 2.1.2.2). Catalysed by phosphoribosylglycinamide formyltransferase 1: purN.
* 10-Formyltetrahydrofolate <=> Tetrahydrofolate. 10-Formyltetrahydrofolate + 1-(5'-Phosphoribosyl)-5-amino-4-imidazolecarboxamide <=> Tetrahydrofolate + 1-(5'-Phosphoribosyl)-5-formamido-4-imidazolecarboxamide (R04560, EC 2.1.2.3). Catalysed by phosphoribosylaminoimidazolecarboxamide formyltransferase / IMP cyclohydrolase: purH (Rta_34240).
* Folate => Tetrahydrofolate. Tetrahydrofolate + 2 NAD+ <=> Folate + 2 NADH + 2 H+ (R00937, EC 1.5.1.3). Catalysed by dihydrofolate reductase: folA.
* Folate => Tetrahydrofolate. Tetrahydrofolate + 2 NADP+ <=> Folate + 2 NADPH + 2 H+ (R00940, EC 1.5.1.3). Catalysed by dihydrofolate reductase: folA.
* Folate <=> Dihydrofolate. Dihydrofolate + NAD+ <=> Folate + NADH + H+ (R02235, EC 1.5.1.3). Catalysed by dihydrofolate reductase: folA.
* Folate <=> Dihydrofolate. Dihydrofolate + NADP+ <=> Folate + NADPH + H+ (R02236, EC 1.5.1.3). Catalysed by dihydrofolate reductase: folA.

Other genes on the map
* gcvP (Rta_14660): Glycine cleavage system P-protein [K00281; EC 1.4.4.2]
* lpd (Rta_10510): Dihydrolipoamide dehydrogenase [K00382; EC 1.8.1.4]
* Rta_18700: Candidate dihydrolipoyl dehydrogenase (Dihydrolipoamide dehydrogenase) [K00382; EC 1.8.1.4]
* Rta_18810: Dihydrolipoamide dehydrogenase [K00382; EC 1.8.1.4]
* gcvH (Rta_14670): candidate glycine cleavage system H protein [K02437]

Modules complete in this genome
* Tetrahydrofolate biosynthesis, GTP => THF (M00126)
* Glycine cleavage system (M00621)
